One subsystem of Proqueforti (Penicillium-GEMs), a genome-scale metabolic model of Penicillium roqueforti: 4 reactions and 5 genes.
The model file names no subsystems; reactions are grouped by the subsystem or pathway that their identifiers have in BiGG, VMH, KEGG or MetaCyc, so a group may be only a fragment of its pathway.

1. no name ENZRXN-24270
   calonectrin + NADPH + oxygen + H+ -> H2O + 3,15-diacetoxyscirpenol + NADP+  (CCO-CYTOSOL)
   Genes: LCP9604111_5594 [PROQFM164_S01g003325]

2. 3,15-diacetoxyscirpenol acetyltransferase
   acetyl-CoA + 3,15-diacetoxyscirpenol -> 3,4,15-triacetoxyscirpenol + CoA  (CCO-CYTOSOL)
   Genes: PROQFM164_S02g001537 or PROQFM164_S02g002376

3. no name ENZRXN-24256
   3,4,15-triacetoxyscirpenol + H+ + oxygen + NADPH -> 3-acetylneosolaniol + H2O + NADP+  (CCO-CYTOSOL)
   Genes: LCP9604111_1085 [PROQFM164_S02g001468]

4. 3-acetyl T-2 toxin esterase
   H2O + 3-acetyl T-2 toxin -> acetate + T-2 toxin + H+  (CCO-CYTOSOL)
   Genes: PROQFM164_S03g001313

Subsystem: superpathway of trichothecene biosynthesis